A KEGG organism pathway
Organism: Shewanella marisflavi (Prokaryotes > Bacteria > other Gammaproteobacteria > Shewanella)
Derived from the reference map by orthology, which does not show that the pathway is active here.

## Reaction sequence 1 (genes listed for only part of it)
1) D-Glucose 1-phosphate => UDP-glucose. UTP + D-Glucose 1-phosphate <=> Diphosphate + UDP-glucose (R00289, EC 2.7.7.9). Catalysed by UTP--glucose-1-phosphate uridylyltransferase: galU (CFF01_12390), galU (CFF01_12280).
2) UDP-glucose => Amylose. Reaction R00292. No gene is listed for this step.
3) From the substrate of step 1: D-Glucose 1-phosphate => ADP-glucose. ATP + D-Glucose 1-phosphate <=> Diphosphate + ADP-glucose (R00948, EC 2.7.7.27). Catalysed by glucose-1-phosphate adenylyltransferase: glgC (CFF01_13535).
4) ADP-glucose => Amylose. ADP-glucose + Amylose <=> ADP + Amylose (R02421, EC 2.4.1.21). Catalysed by starch synthase: CFF01_13530.
5) Amylose <=> Starch (R02110, EC 2.4.1.18). Catalysed by 1,4-alpha-glucan branching enzyme: CFF01_13550.

## Reaction sequence 2
1) Starch => D-Glucose 1-phosphate. Starch + Orthophosphate <=> Amylose + D-Glucose 1-phosphate (R02111, EC 2.4.1.1). Catalysed by glycogen phosphorylase: CFF01_13540; 4-alpha-glucanotransferase: malQ (CFF01_13555).
2) D-Glucose 1-phosphate <=> D-Glucose 6-phosphate (R08639, EC 5.4.2.2). Catalysed by phosphoglucomutase: CFF01_09740.

## Further reactions
- Starch => Maltodextrin. Starch + n H2O <=> (n+1) Maltodextrin (R11261, EC 3.2.1.68). Catalysed by isoamylase: glgX (CFF01_13545).
- D-Glucose 6-phosphate <=> D-Fructose 6-phosphate (R00771, EC 5.3.1.9). Catalysed by glucose-6-phosphate isomerase: CFF01_13960.
- alpha,alpha-Trehalose => alpha,alpha'-Trehalose 6-phosphate. alpha,alpha-Trehalose + Protein N(pi)-phospho-L-histidine <=> alpha,alpha'-Trehalose 6-phosphate + Protein histidine (R02780, EC 2.7.1.201). Catalysed by sugar PTS system EIIA component: CFF01_10040.
- Cellobiose => D-Glucose. Cellobiose + H2O <=> 2 D-Glucose (R00306, EC 3.2.1.21). Catalysed by beta-glucosidase: CFF01_10865; beta-glucosidase: CFF01_10875.
- Cellodextrin => Cellobiose + D-Glucose. Cellodextrin + (n-2) H2O <=> (n-2) D-Glucose + Cellobiose (R02887, EC 3.2.1.21). Catalysed by beta-glucosidase: CFF01_10865; beta-glucosidase: CFF01_10875.
- Starch => D-Glucose. Starch + H2O <=> D-Glucose + Starch (R01790, EC 3.2.1.3). Catalysed by glucoamylase: CFF01_09990.
- Maltose => D-Glucose. Maltose + H2O <=> 2 D-Glucose (R00028, EC 3.2.1.20). Catalysed by alpha-glucosidase: CFF01_09895, CFF01_09975.
- Maltose => Maltose 6'-phosphate. Protein N(pi)-phospho-L-histidine + Maltose <=> Protein histidine + Maltose 6'-phosphate (R04111, EC 2.7.1.208). Catalysed by sugar PTS system EIIA component: CFF01_10040.
- Maltose => D-Glucose + Amylose. Amylose + n D-Glucose <=> n Maltose (R05196, EC 2.4.1.25). Catalysed by 4-alpha-glucanotransferase: malQ.
- Dextrin => D-Glucose. Dextrin + H2O <=> D-Glucose + Dextrin (R01791, EC 3.2.1.3). Catalysed by glucoamylase: CFF01_09990.
- Sucrose => D-Glucose + D-Fructose. Sucrose + H2O <=> D-Fructose + D-Glucose (R00801, EC 3.2.1.20). Catalysed by alpha-glucosidase: CFF01_09895, CFF01_09975.
- D-Fructose => D-Fructose 6-phosphate. ATP + D-Fructose <=> ADP + D-Fructose 6-phosphate (R00760, EC 2.7.1.4). Catalysed by fructokinase: CFF01_10860, CFF01_12310.
- beta-D-Glucoside => D-Glucose. beta-D-Glucoside + H2O <=> D-Glucose + ROH (R03527, EC 3.2.1.21). Catalysed by beta-glucosidase: CFF01_10865; beta-glucosidase: CFF01_10875.

Name of this pathway: Starch and sucrose metabolism - Shewanella marisflavi
KEGG pathway smav00500
Class: Metabolism > Carbohydrate metabolism

## Modules complete in this genome
- Glycogen biosynthesis, glucose-1P => glycogen/starch (M00854)
